L-isoleucine biosynthesis in Pseudidiomarina insulisalsae

Class: Amino-acid biosynthesis. Proteins placed by automatic annotation (unreviewed entries).

Sub-pathway: L-isoleucine from 2-oxobutanoate
Step 4 of 4: branched-chain-amino-acid transaminase (EC 2.6.1.42). Genes: CWI71_02570 (A0A432YPW8)
  L-valine + 2-oxoglutarate = 3-methyl-2-oxobutanoate + L-glutamate [RHEA:24813]
  L-leucine + 2-oxoglutarate = 4-methyl-2-oxopentanoate + L-glutamate [RHEA:18321]
  L-isoleucine + 2-oxoglutarate = (S)-3-methyl-2-oxopentanoate + L-glutamate [RHEA:24801]
